Exchange and demand reactions in Aquimarina agarilytica ZC1
Subsystem of EMBL GEMs Aquimarina agarilytica ZC1, a genome-scale metabolic model of Aquimarina agarilytica ZC1. It holds 138 reactions.

Boundary reactions, extracellular space, both ways: D-Glucose; H2O; H+; 3,4-Dihydroxybenzoate; L-Leucine; 3-Oxoadipate; L-Alanine; Chloride; 5-Methylthio-D-ribose; L-Arabinose; 4-Aminobutanoate; Acetaldehyde; Acetate; Choline; Phosphate; Adenosine; Ammonium; D-Alanyl-D-alanine; L-Asparagine; L-Cysteine; D-Alanine; L-Glutamine; Glycine; Allantoin; Cys-Gly; D Arabinose; Fe3+; L-Lysine; L-Aspartate; Potassium; Cellobiose; Methanol; Butyrate (n-C4:0); Calcium; Cellulose (n=4 repeating units); Choline sulfate; Citrate; Magnesium; Mn2+; Co2+; Zinc; Formate; Cold adapted KDO(2)-lipid (A); CO2; Cu2+; Cu+; Cyanate; O2; L-Glutamate; Cytidine; Deoxyadenosine; Deoxycytidine; Dihydroxyacetone; D-Serine; Deoxyuridine; Celluose (n=500 repeating units, beta-1,4 glc); Phosphoethanolamine KDO(2)-lipid (A); Hexadecanoate (n-C16:0); Octadecanoate (n-C18:0); Ethanolamine; Ethanol; H2; Fe2+; Fe(III)hydroxamate; Fe(III)hydoxamate, unloaded; Enterochelin; Fe-enterobactin; Folate; L-Fucose; D-Glucose 1-phosphate; Alpha-D-Galactose 1-phosphate; D-Galactose; L-Galactonate; D-Galactonate; D-Galactarate; Galactomannan(n=4 repeat units mannose, alpha-1,4 man); Galactomannan (n=600 repeat units mannose, alpha-1,4 man); Galactomannan(n=6 repeat units mannose, alpha-1,4 man); Galactitol; Glucomannan (n=4 repeat units, glc beta-1,4 man); Glucomannan (n=600 repeat units, glc beta-1,4 man); Glucomannan (n=6 repeat units, glc beta-1,4 man); D-Glucuronate; Beta-1,3/1,4-glucan (Barley, n=1500, Glc beta1->3,4 Glc); Beta-1,3/1,4-glucan (Barley, n=6, Glc beta1->3,4 Glc); Beta-1,3/1,4-glucan (Barley, n=4, Glc beta1->3,4 Glc); D-Glyceraldehyde; Glycolate; Glycerol; Hydrogen sulfide; 4-Hydroxyphenylacetate; Hypoxanthine; Isobutyrate; Myo-Inositol; KDO(2)-lipid IV(A); Lactose; L-alanine-L-glutamate; Laminaribiose; Maltoheptaose; Melibiose; Molybdate; Undecaprenyl diphosphate; Nitrite; Nitrate; Nitric oxide; Uridine; Undecaprenyl diphosphate galactose-rhamnose-mannose-abequose-acetyl; Phthiocerol dimycocerosate A (Mtb); Propionate (n-C3:0); Diphosphate; L-Prolinylglycine; Putrescine; Pyruvate; Sulfate; L-Valine; Raffinose; Spermidine; Urea; Salmochelin-S4-Fe-III; Salmochelin-S4; D-Sorbitol; Sulfur; Thymidine; Toluene; Trehalose; Thiosulfate; Tetradecenoate (n-C14:1); Undecaprenyl phosphate; Xanthine; Xylan (4 backbone units, 1 glcur side chain); Xylotriose; D-Xylose; Xylobiose.
Boundary reactions, cytosol, leaves the system: P-Cresol; 5'-deoxyribose; Bis-molybdopterin guanine dinucleotide; Heme O; Siroheme.